Pathway: Amino sugar and nucleotide sugar metabolism - Streptomonospora nanhaiensis
KEGG pathway snah00520
Organism: Streptomonospora nanhaiensis (Prokaryotes > Bacteria > Actinomycetota > Streptomonospora)
Projected from a reference pathway through KEGG orthologs, so not all of it need apply to this organism.
Class: Metabolism > Glycan biosynthesis and metabolism

## UDP-MurNAc biosynthesis, Fru-6P => UDP-MurNAc (module M00995, complete in this genome)
(1) D-Fructose 6-phosphate => D-Glucosamine 6-phosphate. L-Glutamine + D-Fructose 6-phosphate <=> L-Glutamate + D-Glucosamine 6-phosphate (R00768, EC 2.6.1.16). Catalysed by glutamine---fructose-6-phosphate transaminase (isomerizing): glmS (OUQ99_03490), OUQ99_05405.
(2) D-Glucosamine 6-phosphate <=> alpha-D-Glucosamine 1-phosphate. alpha-D-Glucosamine 1-phosphate <=> D-Glucosamine 6-phosphate (R02060, EC 5.4.2.10). Catalysed by phosphoglucosamine mutase: glmM (OUQ99_27445).
(3) alpha-D-Glucosamine 1-phosphate => N-Acetyl-alpha-D-glucosamine 1-phosphate. Acetyl-CoA + alpha-D-Glucosamine 1-phosphate <=> CoA + N-Acetyl-alpha-D-glucosamine 1-phosphate (R05332, EC 2.3.1.157). Catalysed by bifunctional UDP-N-acetylglucosamine pyrophosphorylase / glucosamine-1-phosphate N-acetyltransferase: glmU (OUQ99_04245).
(4) N-Acetyl-alpha-D-glucosamine 1-phosphate => UDP-N-acetyl-alpha-D-glucosamine. UTP + N-Acetyl-alpha-D-glucosamine 1-phosphate <=> Diphosphate + UDP-N-acetyl-alpha-D-glucosamine (R00416, EC 2.7.7.23). Catalysed by bifunctional UDP-N-acetylglucosamine pyrophosphorylase / glucosamine-1-phosphate N-acetyltransferase: glmU.
(5) UDP-N-acetyl-alpha-D-glucosamine => UDP-N-acetyl-3-(1-carboxyvinyl)-D-glucosamine. Phosphoenolpyruvate + UDP-N-acetyl-alpha-D-glucosamine <=> UDP-N-acetyl-3-(1-carboxyvinyl)-D-glucosamine + Orthophosphate (R00660, EC 2.5.1.7). Catalysed by UDP-N-acetylglucosamine 1-carboxyvinyltransferase: murA (OUQ99_30320).
(6) UDP-N-acetyl-3-(1-carboxyvinyl)-D-glucosamine => UDP-N-acetylmuramate. UDP-N-acetylmuramate + NAD+ <=> UDP-N-acetyl-3-(1-carboxyvinyl)-D-glucosamine + NADH + H+ (R03191, EC 1.3.1.98). Catalysed by UDP-N-acetylmuramate dehydrogenase: OUQ99_27715. Alternatively: UDP-N-acetylmuramate + NADP+ <=> UDP-N-acetyl-3-(1-carboxyvinyl)-D-glucosamine + NADPH + H+ (R03192, EC 1.3.1.98). Catalysed by UDP-N-acetylmuramate dehydrogenase: OUQ99_27715.

## GDP-Man biosynthesis, Fru-6P => GDP-Man (module M01000, complete in this genome)
(1) D-Fructose 6-phosphate <=> D-Mannose 6-phosphate. D-Mannose 6-phosphate <=> D-Fructose 6-phosphate (R00772, EC 5.3.1.8). Catalysed by mannose-6-phosphate isomerase: manA (OUQ99_07665).
(2) D-Mannose 6-phosphate <=> D-Mannose 1-phosphate (R01818, EC 5.4.2.8). Catalysed by phosphomannomutase: OUQ99_05280, OUQ99_08040; mannose-1-phosphate guanylyltransferase / phosphomannomutase: OUQ99_20210.
(3) D-Mannose 1-phosphate <=> GDP-mannose. GTP + D-Mannose 1-phosphate <=> Diphosphate + GDP-mannose (R00885, EC 2.7.7.13). Catalysed by mannose-1-phosphate guanylyltransferase / phosphomannomutase: OUQ99_20210.

## UDP-Gal biosynthesis, Gal => UDP-Gal (module M00554, complete in this genome)
(1) alpha-D-Galactose => alpha-D-Galactose 1-phosphate. ATP + alpha-D-Galactose <=> ADP + alpha-D-Galactose 1-phosphate (R01092, EC 2.7.1.6). Catalysed by galactokinase: OUQ99_04390, galK (OUQ99_28835).
(2) alpha-D-Galactose 1-phosphate <=> UDP-alpha-D-galactose. UDP-glucose + alpha-D-Galactose 1-phosphate <=> D-Glucose 1-phosphate + UDP-alpha-D-galactose (R00955, EC 2.7.7.12). Catalysed by UDPglucose--hexose-1-phosphate uridylyltransferase: galT (OUQ99_28825).

## UDP-Glc biosynthesis, Glc => UDP-Glc (module M00549, partly present)
(1) alpha-D-Glucose => alpha-D-Glucose 6-phosphate. ATP + alpha-D-Glucose <=> ADP + alpha-D-Glucose 6-phosphate (R01786, EC 2.7.1.2). Catalysed by glucokinase: OUQ99_08555, OUQ99_27440. Alternatively: Polyphosphate + alpha-D-Glucose <=> Polyphosphate + alpha-D-Glucose 6-phosphate (R02189, EC 2.7.1.63). Catalysed by polyphosphate glucokinase: OUQ99_20140.
(2) alpha-D-Glucose 6-phosphate <=> D-Glucose 1-phosphate. Reaction R00959. No gene is listed for this step.
(3) D-Glucose 1-phosphate <=> UDP-glucose. UTP + D-Glucose 1-phosphate <=> Diphosphate + UDP-glucose (R00289, EC 2.7.7.9). Catalysed by UTP--glucose-1-phosphate uridylyltransferase: galU (OUQ99_03755).

## Further reactions
- 1,6-Anhydro-N-acetyl-beta-muramate => N-Acetylmuramic acid 6-phosphate. ATP + 1,6-Anhydro-N-acetyl-beta-muramate + H2O <=> ADP + N-Acetylmuramic acid 6-phosphate (R12755, EC 2.7.1.170). Catalysed by anhydro-N-acetylmuramic acid kinase: OUQ99_13570.
- UDP-glucose => UDP-glucuronate. UDP-glucose + H2O + 2 NAD+ <=> UDP-glucuronate + 2 NADH + 2 H+ (R00286, EC 1.1.1.22). Catalysed by UDPglucose 6-dehydrogenase: OUQ99_04725.
- UDP-glucose <=> UDP-alpha-D-galactose (R00291, EC 5.1.3.2). Catalysed by UDP-glucose 4-epimerase: OUQ99_02405, galE (OUQ99_04185), galE (OUQ99_28830).
- UDP-N-acetyl-alpha-D-glucosamine <=> UDP-N-acetyl-D-mannosamine (R00420, EC 5.1.3.14). Catalysed by UDP-N-acetylglucosamine 2-epimerase (non-hydrolysing): wecB (OUQ99_04825).
- Chitin => N-Acetyl-D-glucosamine. Chitin + H2O <=> N-Acetyl-D-glucosamine + Chitin (R01206, EC 3.2.1.14). Catalysed by chitinase: OUQ99_23375, OUQ99_25480, OUQ99_25485.
- N-Acetyl-D-glucosamine 6-phosphate => D-Glucosamine 6-phosphate. N-Acetyl-D-glucosamine 6-phosphate + H2O <=> D-Glucosamine 6-phosphate + Acetate (R02059, EC 3.5.1.25). Catalysed by N-acetylglucosamine-6-phosphate deacetylase: nagA (OUQ99_05495).
- N-Acetyl-D-glucosamine => N-Acetyl-D-glucosamine 6-phosphate. Protein N(pi)-phospho-L-histidine + N-Acetyl-D-glucosamine <=> Protein histidine + N-Acetyl-D-glucosamine 6-phosphate (R05199, EC 2.7.1.193). Catalysed by sugar PTS system EIIA component: OUQ99_05415; N-acetylglucosamine PTS system EIICBA or EIICB component: OUQ99_05395.
- Chitin => Chitobiose. Chitin + H2O <=> Chitobiose + Chitin (R02334, EC 3.2.1.14). Catalysed by chitinase: OUQ99_23375, OUQ99_25480, OUQ99_25485.
- Chitobiose => N-Acetyl-D-glucosamine. Chitobiose + H2O <=> 2 N-Acetyl-D-glucosamine (R00022, EC 3.2.1.52). Catalysed by beta-N-acetylhexosaminidase: OUQ99_05420, OUQ99_23900; hexosaminidase: OUQ99_24215.
- N-Acetylmuramic acid 6-phosphate <=> N-Acetyl-D-glucosamine 6-phosphate. (R)-Lactate + N-Acetyl-D-glucosamine 6-phosphate <=> N-Acetylmuramic acid 6-phosphate + H2O (R08555, EC 4.2.1.126). Catalysed by N-acetylmuramic acid 6-phosphate etherase: OUQ99_24870.
- N-Acetylmuramate => N-Acetylmuramic acid 6-phosphate. N-Acetylmuramate + Protein N(pi)-phospho-L-histidine <=> N-Acetylmuramic acid 6-phosphate + Protein histidine (R08559, EC 2.7.1.192). Catalysed by sugar PTS system EIIA component: OUQ99_05415.
- alpha-D-Glucose 6-phosphate <=> beta-D-Fructose 6-phosphate (R02740, EC 5.3.1.9). Catalysed by glucose-6-phosphate isomerase: pgi (OUQ99_11440).
- alpha-D-Glucose 6-phosphate <=> D-Fructose 6-phosphate (R13199, EC 5.3.1.9). Catalysed by glucose-6-phosphate isomerase: pgi.
- D-Glucose 1-phosphate => dTDP-glucose. dTTP + D-Glucose 1-phosphate <=> Diphosphate + dTDP-glucose (R02328, EC 2.7.7.24). Catalysed by glucose-1-phosphate thymidylyltransferase: rfbA (OUQ99_30605).
- 1,4-beta-D-Xylan => D-Xylose. D-Xylose + 1,4-beta-D-Xylan <=> 1,4-beta-D-Xylan + H2O (R01433, EC 3.2.1.37). Catalysed by xylan 1,4-beta-xylosidase: OUQ99_24420.
- Arabinan => L-Arabinose. Arabinan + H2O <=> Arabinan + L-Arabinose (R01762, EC 3.2.1.55). Catalysed by alpha-L-arabinofuranosidase: OUQ99_23415.
- D-Fructose => D-Fructose 6-phosphate. ATP + D-Fructose <=> ADP + D-Fructose 6-phosphate (R00760, EC 2.7.1.4). Catalysed by fructokinase: OUQ99_30115.
- D-Glucose => alpha-D-Glucose 6-phosphate. Protein N(pi)-phospho-L-histidine + D-Glucose <=> Protein histidine + alpha-D-Glucose 6-phosphate (R02738, EC 2.7.1.199). Catalysed by sugar PTS system EIIA component: OUQ99_05415.

## Compounds on the reference map, across all species
UDP-glucose; D-Glucose; UDP-N-acetyl-alpha-D-glucosamine; UDP-alpha-D-galactose; D-Fructose 6-phosphate; D-Fructose; GDP-mannose; D-Glucose 1-phosphate; N-Acetyl-D-glucosamine; D-Mannose; UDP-glucuronate; D-Xylose; UDP-D-xylose; D-Glucuronate; UDP-N-acetyl-D-galactosamine; D-Arabinose; L-Arabinose; alpha-D-Glucose; D-Mannose 6-phosphate; GDP-L-fucose; D-Glucosamine; D-Galacturonate; D-Glucosamine 6-phosphate; N-Acetyl-D-glucosamine 6-phosphate; GDP-glucose; alpha-D-Galactose 1-phosphate; Chitin; ADP-glucose; CDP-glucose; UDP-D-galacturonate; D-Mannose 1-phosphate; N-Acetyl-D-mannosamine; alpha-D-Glucose 6-phosphate; Pectin; Chitosan; dTDP-glucose; UDP-L-arabinose; GDP-D-mannuronate; alpha-D-Galactose; L-Fucose; UDP-N-acetylmuramate; N-Acetyl-D-galactosamine; UDP-N-acetyl-D-mannosamine; UDP-apiose; Chitobiose; D-Galactosamine; GDP-L-galactose; 1,4-beta-D-Xylan; Arabinan; N-Acetylmuramate; L-Fucose 1-phosphate; UDP-alpha-D-galactofuranose; alpha-D-Xylose 1-phosphate; beta-L-Arabinose 1-phosphate; 1-Phospho-alpha-D-galacturonate; N-Acetyl-D-mannosamine 6-phosphate; N-Acetyl-alpha-D-glucosamine 1-phosphate; UDP-N-acetyl-3-(1-carboxyvinyl)-D-glucosamine; D-Glucuronate 1-phosphate; D-Glucosaminide; alpha-D-Glucosamine 1-phosphate; N-Acetyl-D-galactosamine 6-phosphate; D-Galactosamine 6-phosphate; UDP-6-sulfoquinovose; GDP-L-gulose; alpha-D-Arabinopyranose 1-phosphate; N-Acetylmuramic acid 6-phosphate; GDP-D-arabinopyranose; N-Acetyl-alpha-D-galactosamine 1-phosphate; UDP-L-arabinofuranose; 1,6-Anhydro-N-acetyl-beta-muramate; N-Acetylmuramic acid alpha-1-phosphate; alpha-D-Galactosamine 1-phosphate

## Modules complete in this genome
- UDP-Gal biosynthesis, Gal => UDP-Gal (M00554)
- UDP-GlcNAc biosynthesis, prokaryotes, Fru-6P => UDP-GlcNAc (M00909)
- UDP-MurNAc biosynthesis, Fru-6P => UDP-MurNAc (M00995)
- GDP-Man biosynthesis, Fru-6P => GDP-Man (M01000)

## Related pathways
- Glycolysis / Gluconeogenesis; Pentose and glucuronate interconversions; Fructose and mannose metabolism; Galactose metabolism; Ascorbate and aldarate metabolism; Starch and sucrose metabolism; Streptomycin biosynthesis; Polyketide sugar unit biosynthesis; Acarbose and validamycin biosynthesis; Biosynthesis of various nucleotide sugars; Peptidoglycan biosynthesis
